# Solute transport > channels > mechanosensitive ion channel (MSL)

Organism: Chenopodium quinoa
Source: MapMan bin assignment (PLAZA 5.0)

Genes assigned to this bin (27):
- AUR62028993
- AUR62016516
- AUR62009093
- AUR62020577
- AUR62007390
- AUR62044518
- LOC110709790 (mechanosensitive ion channel protein 2, chloroplastic-like)
- LOC110682078 (mechanosensitive ion channel protein 2, chloroplastic-like)
- AUR62019280
- AUR62010001
- LOC110714059 (mechanosensitive ion channel protein 1, mitochondrial-like)
- AUR62017971
- LOC110738138 (uncharacterized LOC110738138)
- AUR62011724
- AUR62018597
- LOC110721649 (mechanosensitive ion channel protein 6-like)
- LOC110731569 (mechanosensitive ion channel protein 1, mitochondrial-like)
- AUR62009094
- AUR62012989
- LOC110722884 (mechanosensitive ion channel protein 6-like)
- LOC110715935 (mechanosensitive ion channel protein 10-like)
- LOC110715927 (mechanosensitive ion channel protein 10-like)
- LOC110692833 (mechanosensitive ion channel protein 10-like)
- LOC110729920 (mechanosensitive ion channel protein 6-like)
- LOC110705386 (mechanosensitive ion channel protein 10-like)
- AUR62020578
- LOC110724638 (mechanosensitive ion channel protein 2, chloroplastic-like)

Identifier: 24.3.5
Parent bin: Solute transport > channels
